ecModel (Yeast-Species-GEMs, ec_Saccharomyces_eubayanus_GEM): Biosynthesis of secondary metabolites (part 3 of 6)
Organism: Saccharomyces eubayanus
846 reactions and 267 genes.

- 4.6296e-06 prot_A0A0L8RDD6 [cytoplasm] + 4.6296e-06 prot_A0A0L8RE24 [cytoplasm] + 4.6296e-06 prot_A0A0L8RGK6 [cytoplasm] + 4.6296e-06 prot_A0A0L8RNK5 [cytoplasm] + pmet_r_1021_REV [mitochondrion] -> succinate [mitochondrion] + ubiquinone-6 [mitochondrion]. succinate dehydrogenase (ubiquinone-6) (reversible) (No1), encoded by A0A0L8RNK5_SACEU and A0A0L8RGK6_SACEU and A0A0L8RDD6_SACEU and A0A0L8RE24_SACEU.
- 4.6296e-06 prot_A0A0L8RE24 [cytoplasm] + 4.6296e-06 prot_A0A0L8RGK6 [cytoplasm] + 4.6296e-06 prot_A0A0L8RNK5 [cytoplasm] + 4.6296e-06 prot_A0A0L8RFI9 [cytoplasm] + pmet_r_1021_REV [mitochondrion] -> succinate [mitochondrion] + ubiquinone-6 [mitochondrion]. succinate dehydrogenase (ubiquinone-6) (reversible) (No2), encoded by A0A0L8RNK5_SACEU and A0A0L8RGK6_SACEU and A0A0L8RFI9_SACEU and A0A0L8RE24_SACEU.
- 4.6296e-06 prot_A0A0L8RDD6 [cytoplasm] + 4.6296e-06 prot_A0A0L8RE24 [cytoplasm] + 4.6296e-06 prot_A0A0L8RGK6 [cytoplasm] + 4.6296e-06 prot_A0A0L8REJ8 [cytoplasm] + pmet_r_1021_REV [mitochondrion] -> succinate [mitochondrion] + ubiquinone-6 [mitochondrion]. succinate dehydrogenase (ubiquinone-6) (reversible) (No3), encoded by A0A0L8RNK5_SACEU and A0A0L8RGK6_SACEU and A0A0L8RDD6_SACEU and A0A0L8RE24_SACEU.
- 4.6296e-06 prot_A0A0L8RE24 [cytoplasm] + 4.6296e-06 prot_A0A0L8RGK6 [cytoplasm] + 4.6296e-06 prot_A0A0L8RFI9 [cytoplasm] + 4.6296e-06 prot_A0A0L8REJ8 [cytoplasm] + pmet_r_1021_REV [mitochondrion] -> succinate [mitochondrion] + ubiquinone-6 [mitochondrion]. succinate dehydrogenase (ubiquinone-6) (reversible) (No4), encoded by A0A0L8RNK5_SACEU and A0A0L8RGK6_SACEU and A0A0L8RFI9_SACEU and A0A0L8RE24_SACEU.
- (S)-malate [mitochondrion] + NAD [mitochondrion] + 1.5432e-05 prot_A0A0L8RFN6 [cytoplasm] -> H+ [mitochondrion] + NADH [mitochondrion] + oxaloacetate [mitochondrion]. malate dehydrogenase (No1), encoded by A0A0L8RFN6_SACEU.
- H2O + oxaloacetate + propionyl-CoA -> 2-methylcitrate + CoA + H+ in the mitochondrion. 2-methylcitrate synthase (EC 2.3.3.1), encoded by A0A0L8RAV3_SACEU.
- L-glutamate [mitochondrion] + oxaloacetate [mitochondrion] + 4.8393e-07 prot_A0A0L8RFL6 [cytoplasm] -> 2-oxoglutarate [mitochondrion] + L-aspartate [mitochondrion]. aspartate transaminase (No1), encoded by A0A0L8RFL6_SACEU.
- 2-oxoglutarate + L-valine -> pmet_r_1088 in the mitochondrion. valine transaminase, mitochondiral (arm), encoded by A0A0L8RIJ8_SACEU or A0A0L8RHA7_SACEU.
- 2.2474e-07 prot_A0A0L8RIJ8 [cytoplasm] + pmet_r_1088 [mitochondrion] -> 3-methyl-2-oxobutanoate [mitochondrion] + L-glutamate [mitochondrion]. valine transaminase, mitochondiral (No1), encoded by A0A0L8RIJ8_SACEU.
- 3-methyl-2-oxobutanoate + L-glutamate -> pmet_r_1088_REV in the mitochondrion. valine transaminase, mitochondiral (reversible) (arm), encoded by A0A0L8RIJ8_SACEU or A0A0L8RHA7_SACEU.
- 2.584e-07 prot_A0A0L8RIJ8 [cytoplasm] + pmet_r_1088_REV [mitochondrion] -> 2-oxoglutarate [mitochondrion] + L-valine [mitochondrion]. valine transaminase, mitochondiral (reversible) (No1), encoded by A0A0L8RIJ8_SACEU.
- 2.584e-07 prot_A0A0L8RHA7 [cytoplasm] + pmet_r_1088_REV [mitochondrion] -> 2-oxoglutarate [mitochondrion] + L-valine [mitochondrion]. valine transaminase, mitochondiral (reversible) (No2), encoded by A0A0L8RHA7_SACEU.
- ATP + L-glutamate + tRNA(Glu) -> AMP + diphosphate + Glu-tRNA(Glu) in the mitochondrion. glutamyl-tRNA synthetase (EC 6.1.1.17), encoded by A0A0L8RIM3_SACEU.
- acetyl-CoA + L-glutamate -> pmet_r_0761 in the mitochondrion. N-acteylglutamate synthase (arm), encoded by A0A0L8RGI0_SACEU or A0A0L8RD81_SACEU.
- pmet_r_0761 [mitochondrion] + 1.1273e-06 prot_A0A0L8RGI0 [cytoplasm] -> CoA [mitochondrion] + H+ [mitochondrion] + N-acetyl-L-glutamate [mitochondrion]. N-acteylglutamate synthase (No1), encoded by A0A0L8RGI0_SACEU.
- ATP + N-acetyl-L-glutamate -> ADP + N-acetyl-L-gamma-glutamyl phosphate in the mitochondrion. acetylglutamate kinase (EC 1.2.1.38, 2.7.2.8), encoded by A0A0L8RKI9_SACEU.
- H+ + N-acetyl-L-gamma-glutamyl phosphate + NADPH -> 2-acetamido-5-oxopentanoate + NADP(+) + phosphate in the mitochondrion. N-acetyl-g-glutamyl-phosphate reductase (EC 1.2.1.38, 2.7.2.8), encoded by A0A0L8RKI9_SACEU.
- acetaldehyde + H2O + NADP(+) -> acetate + 2 H+ + NADPH in the mitochondrion. aldehyde dehydrogenase (acetylaldehyde, NADP) (EC 1.2.1.5), encoded by A0A0L8R9Z8_SACEU or A0A0L8RBL6_SACEU or A0A0L8RKK9_SACEU.
- H2O + indol-3-ylacetaldehyde + NADP(+) -> 2 H+ + indole-3-acetate + NADPH in the mitochondrion. aldehyde dehydrogenase (indole-3-acetaldehyde, NADP) (EC 1.2.1.5), encoded by A0A0L8R9Z8_SACEU or A0A0L8RBL6_SACEU or A0A0L8RKK9_SACEU.
- isocitrate + NADP(+) -> pmet_r_2131 in the mitochondrion. isocitrate dehydrogenase (arm), encoded by A0A0L8RER2_SACEU or A0A0L8RD82_SACEU or A0A0L8RMC1_SACEU.
- 4.7646e-06 prot_A0A0L8RER2 [cytoplasm] + pmet_r_2131 [mitochondrion] -> 2-oxoglutarate [mitochondrion] + CO2 [mitochondrion] + NADPH [mitochondrion]. isocitrate dehydrogenase (No1), encoded by A0A0L8RER2_SACEU.
- 4.7646e-06 prot_A0A0L8RD82 [cytoplasm] + pmet_r_2131 [mitochondrion] -> 2-oxoglutarate [mitochondrion] + CO2 [mitochondrion] + NADPH [mitochondrion]. isocitrate dehydrogenase (No2), encoded by A0A0L8RD82_SACEU.
- 4.7646e-06 prot_A0A0L8RMC1 [cytoplasm] + pmet_r_2131 [mitochondrion] -> 2-oxoglutarate [mitochondrion] + CO2 [mitochondrion] + NADPH [mitochondrion]. isocitrate dehydrogenase (No3), encoded by A0A0L8RMC1_SACEU.
- CoA + H+ + N-acetyl-L-glutamate -> pmet_r_0761_REV in the mitochondrion. N-acteylglutamate synthase (reversible) (arm), encoded by A0A0L8RGI0_SACEU or A0A0L8RD81_SACEU.
- 1.1273e-06 prot_A0A0L8RGI0 [cytoplasm] + pmet_r_0761_REV [mitochondrion] -> acetyl-CoA [mitochondrion] + L-glutamate [mitochondrion]. N-acteylglutamate synthase (reversible) (No1), encoded by A0A0L8RGI0_SACEU.
- acetoacetyl-CoA [mitochondrion] + acetyl-CoA [mitochondrion] + H2O [mitochondrion] + 0.0041646 prot_A0A0L8RCR8 [cytoplasm] -> 3-hydroxy-3-methylglutaryl-CoA [mitochondrion] + CoA [mitochondrion] + H+ [mitochondrion]. hydroxymethylglutaryl CoA synthase (No1), encoded by A0A0L8RCR8_SACEU.
- L-glutamate [mitochondrion] + N(2)-acetyl-L-ornithine [mitochondrion] + 1.1273e-06 prot_A0A0L8RD81 [cytoplasm] -> N-acetyl-L-glutamate [mitochondrion] + ornithine [mitochondrion]. ornithine transacetylase (No1), encoded by A0A0L8RD81_SACEU.
- 1.1273e-06 prot_A0A0L8RD81 [cytoplasm] + pmet_r_0761_REV [mitochondrion] -> acetyl-CoA [mitochondrion] + L-glutamate [mitochondrion]. N-acteylglutamate synthase (reversible) (No2), encoded by A0A0L8RD81_SACEU.
- pmet_r_0761 [mitochondrion] + 1.1273e-06 prot_A0A0L8RD81 [cytoplasm] -> CoA [mitochondrion] + H+ [mitochondrion] + N-acetyl-L-glutamate [mitochondrion]. N-acteylglutamate synthase (No2), encoded by A0A0L8RD81_SACEU.
- 2.2474e-07 prot_A0A0L8RHA7 [cytoplasm] + pmet_r_1088 [mitochondrion] -> 3-methyl-2-oxobutanoate [mitochondrion] + L-glutamate [mitochondrion]. valine transaminase, mitochondiral (No2), encoded by A0A0L8RHA7_SACEU.
- H+ [mitochondrion] + NADH [mitochondrion] + oxaloacetate [mitochondrion] + 6.101e-08 prot_A0A0L8RFN6 [cytoplasm] -> (S)-malate [mitochondrion] + NAD [mitochondrion]. malate dehydrogenase (reversible) (No1), encoded by A0A0L8RFN6_SACEU.
- pmet_r_1021 [mitochondrion] + 1.6633e-06 prot_A0A0L8RE24 [cytoplasm] + 1.6633e-06 prot_A0A0L8RGK6 [cytoplasm] + 1.6633e-06 prot_A0A0L8RNK5 [cytoplasm] + 1.6633e-06 prot_A0A0L8RFI9 [cytoplasm] -> fumarate [mitochondrion] + ubiquinol-6 [mitochondrion]. succinate dehydrogenase (ubiquinone-6) (No2), encoded by A0A0L8RNK5_SACEU and A0A0L8RGK6_SACEU and A0A0L8RFI9_SACEU and A0A0L8RE24_SACEU.
- pmet_r_1021 [mitochondrion] + 1.6633e-06 prot_A0A0L8RDD6 [cytoplasm] + 1.6633e-06 prot_A0A0L8RE24 [cytoplasm] + 1.6633e-06 prot_A0A0L8RGK6 [cytoplasm] + 1.6633e-06 prot_A0A0L8REJ8 [cytoplasm] -> fumarate [mitochondrion] + ubiquinol-6 [mitochondrion]. succinate dehydrogenase (ubiquinone-6) (No3), encoded by A0A0L8RNK5_SACEU and A0A0L8RGK6_SACEU and A0A0L8RDD6_SACEU and A0A0L8RE24_SACEU.
- pmet_r_1021 [mitochondrion] + 1.6633e-06 prot_A0A0L8RE24 [cytoplasm] + 1.6633e-06 prot_A0A0L8RGK6 [cytoplasm] + 1.6633e-06 prot_A0A0L8RFI9 [cytoplasm] + 1.6633e-06 prot_A0A0L8REJ8 [cytoplasm] -> fumarate [mitochondrion] + ubiquinol-6 [mitochondrion]. succinate dehydrogenase (ubiquinone-6) (No4), encoded by A0A0L8RNK5_SACEU and A0A0L8RGK6_SACEU and A0A0L8RFI9_SACEU and A0A0L8RE24_SACEU.
- 2.584e-07 prot_A0A0L8RHA7 [cytoplasm] + pmet_r_0700_REV [mitochondrion] -> 2-oxoglutarate [mitochondrion] + L-leucine [mitochondrion]. leucine transaminase (reversible) (No2), encoded by A0A0L8RHA7_SACEU.
- 3.0933e-07 prot_A0A0L8RHA7 [cytoplasm] + pmet_r_0700 [mitochondrion] -> 4-methyl-2-oxopentanoate [mitochondrion] + L-glutamate [mitochondrion]. leucine transaminase (No2), encoded by A0A0L8RHA7_SACEU.
- 2.584e-07 prot_A0A0L8RHA7 [cytoplasm] + pmet_r_0664_REV [mitochondrion] -> 2-oxoglutarate [mitochondrion] + L-isoleucine [mitochondrion]. isoleucine transaminase (reversible) (No2), encoded by A0A0L8RHA7_SACEU.
- 2.584e-07 prot_A0A0L8RHA7 [cytoplasm] + pmet_r_0664 [mitochondrion] -> (S)-3-methyl-2-oxopentanoate [mitochondrion] + L-glutamate [mitochondrion]. isoleucine transaminase (No2), encoded by A0A0L8RHA7_SACEU.
- isocitrate -> pmet_r_0280_REV in the mitochondrion. cis-aconitate(3-) to isocitrate (reversible) (arm), encoded by A0A0L8REX6_SACEU or A0A0L8RGC2_SACEU.
- 1.382e-10 prot_A0A0L8REX6 [cytoplasm] + pmet_r_0280_REV [mitochondrion] -> cis-aconitate [mitochondrion] + H2O [mitochondrion]. cis-aconitate(3-) to isocitrate (reversible) (No1), encoded by A0A0L8REX6_SACEU.
- cis-aconitate + H2O -> pmet_r_0302_REV in the mitochondrion. citrate to cis-aconitate(3-) (reversible) (arm), encoded by A0A0L8REX6_SACEU or A0A0L8RGC2_SACEU.
- 1.382e-10 prot_A0A0L8REX6 [cytoplasm] + pmet_r_0302_REV [mitochondrion] -> citrate [mitochondrion]. citrate to cis-aconitate(3-) (reversible) (No1), encoded by A0A0L8REX6_SACEU.
- 1.382e-10 prot_A0A0L8RGC2 [cytoplasm] + pmet_r_0302_REV [mitochondrion] -> citrate [mitochondrion]. citrate to cis-aconitate(3-) (reversible) (No2), encoded by A0A0L8RGC2_SACEU.
- 1.382e-10 prot_A0A0L8RGC2 [cytoplasm] + pmet_r_0280_REV [mitochondrion] -> cis-aconitate [mitochondrion] + H2O [mitochondrion]. cis-aconitate(3-) to isocitrate (reversible) (No2), encoded by A0A0L8RGC2_SACEU.
- pmet_r_0280 [mitochondrion] + 1.382e-10 prot_A0A0L8RGC2 [cytoplasm] -> isocitrate [mitochondrion]. cis-aconitate(3-) to isocitrate (No2), encoded by A0A0L8RGC2_SACEU.
- 1.382e-10 prot_A0A0L8RGC2 [cytoplasm] + pmet_r_0302 [mitochondrion] -> cis-aconitate [mitochondrion] + H2O [mitochondrion]. citrate to cis-aconitate(3-) (No2), encoded by A0A0L8RGC2_SACEU.
- 4.1708e-06 prot_A0A0L8RF76 [cytoplasm] + pmet_r_0113 [mitochondrion] -> acetyl-CoA [mitochondrion] + AMP [mitochondrion] + diphosphate [mitochondrion]. acetyl-CoA synthetase (No2), encoded by A0A0L8RF76_SACEU.
- H2O + indol-3-ylacetaldehyde + NAD -> 2 H+ + indole-3-acetate + NADH in the mitochondrion. aldehyde dehydrogenase (indole-3-acetaldehyde, NAD) (EC 1.2.1.5), encoded by A0A0L8R9Z8_SACEU or A0A0L8RBL6_SACEU or A0A0L8RKK9_SACEU.
- 3-methylbutanal + H+ + NADH -> isoamylol + NAD in the mitochondrion. aldehyde dehydrogenase (isoamyl alcohol, NAD) (EC 1.1.1.1), encoded by A0A0L8RHR5_SACEU or A0A0L8RHR5_SACEU or A0A0L8RMS4_SACEU or A0A0L8RDA2_SACEU or A0A0L8RKY0_SACEU.
- H+ + isobutyraldehyde + NADH -> isobutanol + NAD in the mitochondrion. aldehyde dehydrogenase (isobutyl alcohol, NAD) (EC 1.1.1.1), encoded by A0A0L8RHR5_SACEU or A0A0L8RHR5_SACEU or A0A0L8RMS4_SACEU or A0A0L8RDA2_SACEU or A0A0L8RKY0_SACEU.
- H2O + NAD + phenylacetaldehyde -> 2 H+ + NADH + phenylacetic acid in the cytoplasm. aldehyde dehydrogenase (phenylacetaldehyde, NAD) (EC 1.2.1.3), encoded by A0A0L8RDI5_SACEU.
- H+ + indol-3-ylacetaldehyde + NADH -> NAD + tryptophol in the mitochondrion. aldehyde dehydrogenase (tryptophol, NAD) (EC 1.1.1.1), encoded by A0A0L8RHR5_SACEU or A0A0L8RHR5_SACEU or A0A0L8RMS4_SACEU or A0A0L8RDA2_SACEU or A0A0L8RKY0_SACEU.
- 4-aminobutanal + H2O + NAD -> gamma-aminobutyrate + 2 H+ + NADH in the mitochondrion. Aminobutyraldehyde dehydrogenase (EC 1.2.1.5), encoded by A0A0L8R9Z8_SACEU or A0A0L8RBL6_SACEU or A0A0L8RKK9_SACEU.
- episterol + H+ + NADPH + oxygen -> ergosta-5,7,24(28)-trien-3beta-ol + 2 H2O + NADP(+) in the cytoplasm. C-5 sterol desaturase (EC 1.14.19.20), encoded by A0A0L8RE99_SACEU.
- hydrogen sulfide + O-acetyl-L-serine -> acetate + H+ + L-cysteine in the cytoplasm. cysteine synthase (EC 2.5.1.47, 2.5.1.49), encoded by A0A0L8REW1_SACEU.
- L-cysteine + O-acetyl-L-homoserine -> acetate + H+ + L-cystathionine in the cytoplasm. cystathionine gamma-synthase (EC 2.5.1.48), encoded by A0A0L8RGX3_SACEU or A0A0L8RE04_SACEU or A0A0L8RCV7_SACEU.
- H2O + L-cystathionine -> ammonium + L-homocysteine + pyruvate in the cytoplasm. cystathionine b-lyase (EC 4.4.1.8), encoded by A0A0L8RL38_SACEU or A0A0L8RIL7_SACEU.
- 5-methyltetrahydropteroyltri-L-glutamic acid + L-homocysteine -> L-methionine + tetrahydropteroyltri-L-glutamic acid in the cytoplasm. 5-methyltetrahydropteroyltriglutamate-homocysteine S-methyltransferase (EC 2.1.1.14), encoded by A0A0L8RL15_SACEU.
- ATP + H2O + L-methionine + 3.1458 prot_A0A0L8RPE2 -> diphosphate + phosphate + S-adenosyl-L-methionine in the cytoplasm. methionine adenosyltransferase (No1), encoded by A0A0L8RPE2_SACEU.
- L-homocysteine + S-adenosyl-L-methionine -> H+ + L-methionine + S-adenosyl-L-homocysteine in the cytoplasm. homocysteine S-methyltransferase (EC 2.1.1.10), encoded by A0A0L8RKB0_SACEU.
- 2 S-adenosyl-L-methionine + uroporphyrinogen III -> H+ + precorrin-2 + 2 S-adenosyl-L-homocysteine in the cytoplasm. uroporphyrinogen methyltransferase (EC 2.1.1.107), encoded by A0A0L8RGP7_SACEU.
- NAD + precorrin-2 -> H+ + NADH + sirohydrochlorin in the cytoplasm. sirohydrochlorin dehydrogenase (EC 1.3.1.76, 4.99.1.4), encoded by A0A0L8RM43_SACEU.
- iron(2+) + sirohydrochlorin -> 3 H+ + siroheme in the cytoplasm. sirohydrochlorin ferrochetalase (EC 1.3.1.76, 4.99.1.4), encoded by A0A0L8RM43_SACEU.
- S-adenosyl-L-methionine + zymosterol + 0.025253 prot_A0A0L8RD23 -> fecosterol + H+ + S-adenosyl-L-homocysteine in the cytoplasm. S-adenosyl-methionine delta-24-sterol-c-methyltransferase (No1), encoded by A0A0L8RD23_SACEU.
- 5-methyltetrahydrofolate + L-homocysteine -> H+ + L-methionine + THF in the cytoplasm. methionine synthase (EC 2.1.1.14), encoded by A0A0L8RL15_SACEU.
- glycogen + H2O -> D-glucose in the cytoplasm. glucan 1,4-alpha-glucosidase (EC 2.4.1.25, 3.2.1.33), encoded by A0A0L8RAL5_SACEU.
- ATP + D-glucose -> pmet_r_0534 in the cytoplasm. hexokinase (D-glucose:ATP) (arm), encoded by A0A0L8RIF7_SACEU or A0A0L8RMG9_SACEU or A0A0L8RPT1_SACEU or A0A0L8RF89_SACEU or A0A0L8RL34_SACEU.
- 4.9781e-06 prot_A0A0L8RIF7 + pmet_r_0534 -> ADP + D-glucose 6-phosphate + H+ in the cytoplasm. hexokinase (D-glucose:ATP) (No1), encoded by A0A0L8RIF7_SACEU.
- pmet_r_0534 + 4.9781e-06 prot_A0A0L8RMG9 -> ADP + D-glucose 6-phosphate + H+ in the cytoplasm. hexokinase (D-glucose:ATP) (No2), encoded by A0A0L8RMG9_SACEU.
- pmet_r_0534 + 4.9781e-06 prot_A0A0L8RPT1 -> ADP + D-glucose 6-phosphate + H+ in the cytoplasm. hexokinase (D-glucose:ATP) (No3), encoded by A0A0L8RPT1_SACEU.
- 4.9781e-06 prot_A0A0L8RF89 + pmet_r_0534 -> ADP + D-glucose 6-phosphate + H+ in the cytoplasm. hexokinase (D-glucose:ATP) (No4), encoded by A0A0L8RF89_SACEU.
- 4.9781e-06 prot_A0A0L8RL34 + pmet_r_0534 -> ADP + D-glucose 6-phosphate + H+ in the cytoplasm. hexokinase (D-glucose:ATP) (No5), encoded by A0A0L8RL34_SACEU.
- H+ + L-gamma-glutamyl phosphate + NADPH -> L-glutamic 5-semialdehyde + NADP(+) + phosphate in the cytoplasm. glutamate-5-semialdehyde dehydrogenase (EC 1.2.1.41), encoded by A0A0L8RBH3_SACEU.
- GTP + 3 H2O -> 2,5-diamino-4-hydroxy-6-(5-phosphoribosylamino)pyrimidine + diphosphate + formate + 2 H+ in the cytoplasm. GTP cyclohydrolase II (EC 3.5.4.25), encoded by A0A0L8RMY6_SACEU.
- H2O + L-histidinol + 2 NAD -> 3 H+ + L-histidine + 2 NADH in the cytoplasm. histidinol dehydrogenase (EC 1.1.1.23, 3.5.4.19, 3.6.1.31), encoded by A0A0L8RMY7_SACEU.
- L-allothreonine -> acetaldehyde + L-glycine in the cytoplasm. L-allo-threonine aldolase (EC 4.1.2.48), encoded by A0A0L8RK91_SACEU.
- L-threonine -> 2-oxobutanoate + ammonium in the mitochondrion. L-threonine deaminase (EC 4.3.1.19), encoded by A0A0L8RLL0_SACEU.
- 2-oxobutanoate + H+ + pyruvate -> pmet_r_0016 in the mitochondrion. 2-aceto-2-hydroxybutanoate synthase (arm), encoded by (A0A0L8RMZ9_SACEU and A0A0L8RDY9_SACEU) or A0A0L8RDY9_SACEU.
- pmet_r_0016 [mitochondrion] + 1.7253e-05 prot_A0A0L8RDY9 [cytoplasm] + 1.7253e-05 prot_A0A0L8RMZ9 [cytoplasm] -> (S)-2-acetyl-2-hydroxybutanoate [mitochondrion] + CO2 [mitochondrion]. 2-aceto-2-hydroxybutanoate synthase (No1), encoded by A0A0L8RMZ9_SACEU and A0A0L8RDY9_SACEU.
- (S)-2-acetyl-2-hydroxybutanoate [mitochondrion] + H+ [mitochondrion] + NADPH [mitochondrion] + 0.00039683 prot_A0A0L8RF71 [cytoplasm] -> (2R,3R)-2,3-dihydroxy-3-methylpentanoate [mitochondrion] + NADP(+) [mitochondrion]. ketol-acid reductoisomerase (2-aceto-2-hydroxybutanoate) (No1), encoded by A0A0L8RF71_SACEU.
- (2R,3R)-2,3-dihydroxy-3-methylpentanoate -> (S)-3-methyl-2-oxopentanoate + H2O in the mitochondrion. dihydroxy-acid dehydratase (2,3-dihydroxy-3-methylpentanoate) (EC 4.2.1.9), encoded by A0A0L8RGQ5_SACEU.
- pmet_r_0016 [mitochondrion] + 1.7253e-05 prot_A0A0L8RDY9 [cytoplasm] -> (S)-2-acetyl-2-hydroxybutanoate [mitochondrion] + CO2 [mitochondrion]. 2-aceto-2-hydroxybutanoate synthase (No2), encoded by A0A0L8RDY9_SACEU.
- (S)-2,3-epoxysqualene -> lanosterol in the cytoplasm. lanosterol synthase (EC 5.4.99.7), encoded by A0A0L8RJ09_SACEU.
- 2 H+ + lanosterol + 3 NADPH + 3 oxygen + 8.1699e-05 prot_A0A0L8RBD7 + 8.1699e-05 prot_A0A0L8RI31 -> 4,4-dimethyl-5alpha-cholesta-8,14,24-trien-3beta-ol + formate + 4 H2O + 3 NADP(+) in the cytoplasm. cytochrome P450 lanosterol 14-alpha-demethylase (NADP) (No1), encoded by A0A0L8RBD7_SACEU and A0A0L8RI31_SACEU.
- 4,4-dimethyl-5alpha-cholesta-8,14,24-trien-3beta-ol + H+ + NADPH -> 14-demethyllanosterol + NADP(+) in the cytoplasm. C-14 sterol reductase (EC 1.3.1.70), encoded by A0A0L8RBT3_SACEU.
- (2S,3R)-3-hydroxybutane-1,2,3-tricarboxylic acid -> pyruvate + succinate in the mitochondrion. methylisocitrate lyase (EC 4.1.3.30), encoded by A0A0L8RAV6_SACEU.
- H+ + 2 pyruvate -> pmet_r_0097 in the mitochondrion. acetolactate synthase (arm), encoded by (A0A0L8RMZ9_SACEU and A0A0L8RDY9_SACEU) or A0A0L8RDY9_SACEU.
- 3.4507e-05 prot_A0A0L8RDY9 [cytoplasm] + 3.4507e-05 prot_A0A0L8RMZ9 [cytoplasm] + pmet_r_0097 [mitochondrion] -> 2-acetyllactic acid [mitochondrion] + CO2 [mitochondrion]. acetolactate synthase (No1), encoded by A0A0L8RMZ9_SACEU and A0A0L8RDY9_SACEU.
- 2-acetyllactic acid [mitochondrion] + H+ [mitochondrion] + NADPH [mitochondrion] + 0.00039683 prot_A0A0L8RF71 [cytoplasm] -> (R)-2,3-dihydroxy-3-methylbutanoate [mitochondrion] + NADP(+) [mitochondrion]. acetohydroxy acid isomeroreductase (No1), encoded by A0A0L8RF71_SACEU.
- (R)-2,3-dihydroxy-3-methylbutanoate -> 3-methyl-2-oxobutanoate + H2O in the mitochondrion. dihydroxy-acid dehydratase (2,3-dihydroxy-3-methylbutanoate) (EC 4.2.1.9), encoded by A0A0L8RGQ5_SACEU.
- 3.4507e-05 prot_A0A0L8RDY9 [cytoplasm] + pmet_r_0097 [mitochondrion] -> 2-acetyllactic acid [mitochondrion] + CO2 [mitochondrion]. acetolactate synthase (No2), encoded by A0A0L8RDY9_SACEU.
- CoA [mitochondrion] + NAD [mitochondrion] + pyruvate [mitochondrion] + 3.9739e-06 prot_A0A0L8RKX5 [cytoplasm] + 3.9739e-06 prot_A0A0L8RD00 [cytoplasm] + 3.9739e-06 prot_A0A0L8RMJ2 [cytoplasm] + 3.9739e-06 prot_A0A0L8RNA7 [cytoplasm] -> acetyl-CoA [mitochondrion] + CO2 [mitochondrion] + NADH [mitochondrion]. pyruvate dehydrogenase (No1), encoded by A0A0L8RMJ2_SACEU and A0A0L8RNA7_SACEU and A0A0L8RKX5_SACEU and A0A0L8RD00_SACEU.
- methanethiol + O-acetyl-L-homoserine -> acetate + H+ + L-methionine in the cytoplasm. O-acetylhomoserine (thiol)-lyase (EC 2.5.1.47, 2.5.1.49), encoded by A0A0L8REW1_SACEU.
- hydrogen sulfide + O-acetyl-L-homoserine -> acetate + H+ + L-homocysteine in the cytoplasm. O-acetylhomoserine (thiol)-lyase (EC 2.5.1.47, 2.5.1.49), encoded by A0A0L8REW1_SACEU.
- ATP + riboflavin -> ADP + FMN + H+ in the mitochondrion. riboflavin kinase (EC 2.7.1.26), encoded by A0A0L8RNM3_SACEU.
- H+ + NADH + oxygen + squalene -> (S)-2,3-epoxysqualene + H2O + NAD in the endoplasmic reticulum. squalene epoxidase (NAD) (EC 1.14.14.17), encoded by A0A0L8RJN1_SACEU.
- H+ + NADPH + oxygen + squalene -> (S)-2,3-epoxysqualene + H2O + NADP(+) in the endoplasmic reticulum. squalene epoxidase (NADP) (EC 1.14.14.17), encoded by A0A0L8RJN1_SACEU.
- isopentenyl diphosphate + pentaprenyl diphosphate -> diphosphate + hexaprenyl diphosphate in the mitochondrion. trans-pentaprenyltranstransferase (EC 2.5.1.-), encoded by A0A0L8RN23_SACEU.
- 4-hydroxybenzoate [mitochondrion] + hexaprenyl diphosphate [mitochondrion] + 8.4175e-05 prot_A0A0L8RCN1 [cytoplasm] -> 3-hexaprenyl-4-hydroxybenzoic acid [mitochondrion] + diphosphate [mitochondrion]. hydroxybenzoate octaprenyltransferase (No1), encoded by A0A0L8RCN1_SACEU.
- H+ + NADPH + trans-tetradec-2-enoyl-CoA -> myristoyl-CoA + NADP(+) in the endoplasmic reticulum membrane. trans-2-enoyl-CoA reductase (n-C14:0CoA) (EC 1.3.1.93), encoded by A0A0L8RLK9_SACEU.
- malonyl-CoA [endoplasmic reticulum membrane] + H+ [endoplasmic reticulum membrane] + myristoyl-CoA [endoplasmic reticulum membrane] + 2.0129e-05 prot_A0A0L8RG70 [cytoplasm] -> CO2 [endoplasmic reticulum membrane] + CoA [endoplasmic reticulum membrane] + 3-oxopalmitoyl-CoA [endoplasmic reticulum membrane]. elongase I (3-oxopalmitoyl-CoA) (No1), encoded by A0A0L8RG70_SACEU.
- H+ + NADPH + trans-hexadec-2-enoyl-CoA -> palmitoyl-CoA + NADP(+) in the endoplasmic reticulum membrane. trans-2-enoyl-CoA reductase (n-C16:0CoA) (EC 1.3.1.93), encoded by A0A0L8RLK9_SACEU.
- palmitoyl-CoA + glycerol 3-phosphate -> CoA + 1-acyl-sn-glycerol 3-phosphate (16:0) in the endoplasmic reticulum membrane. glycerol-3-phosphate acyltransferase (16:0), ER membrane (EC 2.3.1.15, 2.3.1.42), encoded by A0A0L8RG02_SACEU or A0A0L8RNU2_SACEU.
- palmitoleoyl-CoA(4-) + 1-acyl-sn-glycerol 3-phosphate (16:0) -> CoA + phosphatidate (1-16:0, 2-16:1) in the endoplasmic reticulum membrane. 1-acyl-sn-glycerol-3-phosphate acyltransferase (1-16:0, 2-16:1), ER membrane (EC 2.3.1.23, 2.3.1.51), encoded by A0A0L8RBW2_SACEU.
- H2O + phosphatidate (1-16:0, 2-16:1) -> phosphate + diglyceride (1-16:0, 2-16:1) in the endoplasmic reticulum membrane. PA phosphatase (1-16:0, 2-16:1), ER membrane (EC 3.1.3.4), encoded by A0A0L8RDI1_SACEU.
- diglyceride (1-16:0, 2-16:1) + CTP -> H+ + phosphatidate (1-16:0, 2-16:1) + CDP in the endoplasmic reticulum membrane. DAG kinase (1-16:0, 2-16:1), ER membrane (EC 2.7.1.174), encoded by A0A0L8RBG3_SACEU.
- H+ [endoplasmic reticulum membrane] + phosphatidate (1-16:0, 2-16:1) [endoplasmic reticulum membrane] + CTP [endoplasmic reticulum membrane] + 3.1141e-05 prot_A0A0L8RNI6 [cytoplasm] -> diphosphate [endoplasmic reticulum membrane] + CDP-diacylglycerol (1-16:0, 2-16:1) [endoplasmic reticulum membrane]. CDP-diacylglycerol synthase (1-16:0, 2-16:1), ER membrane (No1), encoded by A0A0L8RNI6_SACEU.
- CDP-diacylglycerol (1-16:0, 2-16:1) [endoplasmic reticulum membrane] + L-serine [endoplasmic reticulum membrane] + 0.00017921 prot_A0A0L8RKF8 [cytoplasm] -> H+ [endoplasmic reticulum membrane] + CMP [endoplasmic reticulum membrane] + phosphatidyl-L-serine (1-16:0, 2-16:1) [endoplasmic reticulum membrane]. PS synthase (1-16:0, 2-16:1), ER membrane (No1), encoded by A0A0L8RKF8_SACEU.
- diphosphate [endoplasmic reticulum membrane] + CDP-diacylglycerol (1-16:0, 2-16:1) [endoplasmic reticulum membrane] + 3.1141e-05 prot_A0A0L8RNI6 [cytoplasm] -> H+ [endoplasmic reticulum membrane] + phosphatidate (1-16:0, 2-16:1) [endoplasmic reticulum membrane] + CTP [endoplasmic reticulum membrane]. CDP-diacylglycerol synthase (1-16:0, 2-16:1), ER membrane (reversible) (No1), encoded by A0A0L8RNI6_SACEU.
- diglyceride (1-16:1, 2-16:1) + CTP -> H+ + phosphatidate (1-16:1, 2-16:1) + CDP in the endoplasmic reticulum membrane. DAG kinase (1-16:1, 2-16:1), ER membrane (EC 2.7.1.174), encoded by A0A0L8RBG3_SACEU.
- H2O + phosphatidate (1-16:1, 2-16:1) -> phosphate + diglyceride (1-16:1, 2-16:1) in the endoplasmic reticulum membrane. PA phosphatase (1-16:1, 2-16:1), ER membrane (EC 3.1.3.4), encoded by A0A0L8RDI1_SACEU.
- diglyceride (1-16:1, 2-16:1) + CDP-ethanolamine -> H+ + CMP + phosphatidylethanolamine (1-16:1, 2-16:1) in the endoplasmic reticulum membrane. ethanolaminephosphotransferase (1-16:1, 2-16:1), ER membrane (EC 2.7.8.1, 2.7.8.2), encoded by A0A0L8RC70_SACEU or Saccharomyces_eubayanus@Seq_3668.
- S-adenosyl-L-methionine + phosphatidylethanolamine (1-16:1, 2-16:1) -> pmet_r_2489 in the endoplasmic reticulum membrane. PE methyltransferase (1-16:1, 2-16:1), ER membrane (arm), encoded by A0A0L8RJQ0_SACEU or A0A0L8RH39_SACEU.
- 9.7012e-06 prot_A0A0L8RJQ0 [cytoplasm] + pmet_r_2489 [endoplasmic reticulum membrane] -> H+ [endoplasmic reticulum membrane] + S-adenosyl-L-homocysteine [endoplasmic reticulum membrane] + phosphatidyl-N-methylethanolamine (1-16:1, 2-16:1) [endoplasmic reticulum membrane]. PE methyltransferase (1-16:1, 2-16:1), ER membrane (No1), encoded by A0A0L8RJQ0_SACEU.
- S-adenosyl-L-methionine [endoplasmic reticulum membrane] + phosphatidyl-N-methylethanolamine (1-16:1, 2-16:1) [endoplasmic reticulum membrane] + 3.9683e-05 prot_A0A0L8RH39 [cytoplasm] -> H+ [endoplasmic reticulum membrane] + S-adenosyl-L-homocysteine [endoplasmic reticulum membrane] + phosphatidyl-N,N-dimethylethanolamine (1-16:1, 2-16:1) [endoplasmic reticulum membrane]. phosphatidyl-N-methylethanolamine methyltransferase (1-16:1, 2-16:1), ER membrane (No1), encoded by A0A0L8RH39_SACEU.
- S-adenosyl-L-methionine [endoplasmic reticulum membrane] + phosphatidyl-N,N-dimethylethanolamine (1-16:1, 2-16:1) [endoplasmic reticulum membrane] + 3.9683e-05 prot_A0A0L8RH39 [cytoplasm] -> H+ [endoplasmic reticulum membrane] + S-adenosyl-L-homocysteine [endoplasmic reticulum membrane] + phosphatidylcholine (1-16:1, 2-16:1) [endoplasmic reticulum membrane]. phosphatidyl-N,N-dimethylethanolamine methyltransferase (1-16:1, 2-16:1), ER membrane (No1), encoded by A0A0L8RH39_SACEU.
- 3.9683e-05 prot_A0A0L8RH39 [cytoplasm] + pmet_r_2489 [endoplasmic reticulum membrane] -> H+ [endoplasmic reticulum membrane] + S-adenosyl-L-homocysteine [endoplasmic reticulum membrane] + phosphatidyl-N-methylethanolamine (1-16:1, 2-16:1) [endoplasmic reticulum membrane]. PE methyltransferase (1-16:1, 2-16:1), ER membrane (No2), encoded by A0A0L8RH39_SACEU.
- diglyceride (1-16:1, 2-16:1) + CDP-choline -> H+ + CMP + phosphatidylcholine (1-16:1, 2-16:1) in the endoplasmic reticulum membrane. cholinephosphotransferase (1-16:1, 2-16:1), ER membrane (EC 2.7.8.1, 2.7.8.2), encoded by A0A0L8RC70_SACEU or Saccharomyces_eubayanus@Seq_3668.
- H+ [endoplasmic reticulum membrane] + phosphatidate (1-16:1, 2-16:1) [endoplasmic reticulum membrane] + CTP [endoplasmic reticulum membrane] + 3.1141e-05 prot_A0A0L8RNI6 [cytoplasm] -> diphosphate [endoplasmic reticulum membrane] + CDP-diacylglycerol (1-16:1, 2-16:1) [endoplasmic reticulum membrane]. CDP-diacylglycerol synthase (1-16:1, 2-16:1), ER membrane (No1), encoded by A0A0L8RNI6_SACEU.
- CDP-diacylglycerol (1-16:1, 2-16:1) [endoplasmic reticulum membrane] + L-serine [endoplasmic reticulum membrane] + 0.00017921 prot_A0A0L8RKF8 [cytoplasm] -> H+ [endoplasmic reticulum membrane] + CMP [endoplasmic reticulum membrane] + phosphatidyl-L-serine (1-16:1, 2-16:1) [endoplasmic reticulum membrane]. PS synthase (1-16:1, 2-16:1), ER membrane (No1), encoded by A0A0L8RKF8_SACEU.
- diphosphate [endoplasmic reticulum membrane] + CDP-diacylglycerol (1-16:1, 2-16:1) [endoplasmic reticulum membrane] + 3.1141e-05 prot_A0A0L8RNI6 [cytoplasm] -> H+ [endoplasmic reticulum membrane] + phosphatidate (1-16:1, 2-16:1) [endoplasmic reticulum membrane] + CTP [endoplasmic reticulum membrane]. CDP-diacylglycerol synthase (1-16:1, 2-16:1), ER membrane (reversible) (No1), encoded by A0A0L8RNI6_SACEU.
- diglyceride (1-18:0, 2-16:1) + CTP -> H+ + phosphatidate (1-18:0, 2-16:1) + CDP in the endoplasmic reticulum membrane. DAG kinase (1-18:0, 2-16:1), ER membrane (EC 2.7.1.174), encoded by A0A0L8RBG3_SACEU.
- H2O + phosphatidate (1-18:0, 2-16:1) -> phosphate + diglyceride (1-18:0, 2-16:1) in the endoplasmic reticulum membrane. PA phosphatase (1-18:0, 2-16:1), ER membrane (EC 3.1.3.4), encoded by A0A0L8RDI1_SACEU.
- diglyceride (1-18:0, 2-16:1) + CDP-ethanolamine -> H+ + CMP + phosphatidylethanolamine (1-18:0, 2-16:1) in the endoplasmic reticulum membrane. ethanolaminephosphotransferase (1-18:0, 2-16:1), ER membrane (EC 2.7.8.1, 2.7.8.2), encoded by A0A0L8RC70_SACEU or Saccharomyces_eubayanus@Seq_3668.
- S-adenosyl-L-methionine + phosphatidylethanolamine (1-18:0, 2-16:1) -> pmet_r_2490 in the endoplasmic reticulum membrane. PE methyltransferase (1-18:0, 2-16:1), ER membrane (arm), encoded by A0A0L8RJQ0_SACEU or A0A0L8RH39_SACEU.
- 9.7012e-06 prot_A0A0L8RJQ0 [cytoplasm] + pmet_r_2490 [endoplasmic reticulum membrane] -> H+ [endoplasmic reticulum membrane] + S-adenosyl-L-homocysteine [endoplasmic reticulum membrane] + phosphatidyl-N-methylethanolamine (1-18:0, 2-16:1) [endoplasmic reticulum membrane]. PE methyltransferase (1-18:0, 2-16:1), ER membrane (No1), encoded by A0A0L8RJQ0_SACEU.
- S-adenosyl-L-methionine [endoplasmic reticulum membrane] + phosphatidyl-N-methylethanolamine (1-18:0, 2-16:1) [endoplasmic reticulum membrane] + 3.9683e-05 prot_A0A0L8RH39 [cytoplasm] -> H+ [endoplasmic reticulum membrane] + S-adenosyl-L-homocysteine [endoplasmic reticulum membrane] + phosphatidyl-N,N-dimethylethanolamine (1-18:0, 2-16:1) [endoplasmic reticulum membrane]. phosphatidyl-N-methylethanolamine methyltransferase (1-18:0, 2-16:1), ER membrane (No1), encoded by A0A0L8RH39_SACEU.
- S-adenosyl-L-methionine [endoplasmic reticulum membrane] + phosphatidyl-N,N-dimethylethanolamine (1-18:0, 2-16:1) [endoplasmic reticulum membrane] + 3.9683e-05 prot_A0A0L8RH39 [cytoplasm] -> H+ [endoplasmic reticulum membrane] + S-adenosyl-L-homocysteine [endoplasmic reticulum membrane] + phosphatidylcholine (1-18:0, 2-16:1) [endoplasmic reticulum membrane]. phosphatidyl-N,N-dimethylethanolamine methyltransferase (1-18:0, 2-16:1), ER membrane (No1), encoded by A0A0L8RH39_SACEU.
- 3.9683e-05 prot_A0A0L8RH39 [cytoplasm] + pmet_r_2490 [endoplasmic reticulum membrane] -> H+ [endoplasmic reticulum membrane] + S-adenosyl-L-homocysteine [endoplasmic reticulum membrane] + phosphatidyl-N-methylethanolamine (1-18:0, 2-16:1) [endoplasmic reticulum membrane]. PE methyltransferase (1-18:0, 2-16:1), ER membrane (No2), encoded by A0A0L8RH39_SACEU.
- diglyceride (1-18:0, 2-16:1) + CDP-choline -> H+ + CMP + phosphatidylcholine (1-18:0, 2-16:1) in the endoplasmic reticulum membrane. cholinephosphotransferase (1-18:0, 2-16:1), ER membrane (EC 2.7.8.1, 2.7.8.2), encoded by A0A0L8RC70_SACEU or Saccharomyces_eubayanus@Seq_3668.
- H+ [endoplasmic reticulum membrane] + phosphatidate (1-18:0, 2-16:1) [endoplasmic reticulum membrane] + CTP [endoplasmic reticulum membrane] + 3.1141e-05 prot_A0A0L8RNI6 [cytoplasm] -> diphosphate [endoplasmic reticulum membrane] + CDP-diacylglycerol (1-18:0, 2-16:1) [endoplasmic reticulum membrane]. CDP-diacylglycerol synthase (1-18:0, 2-16:1), ER membrane (No1), encoded by A0A0L8RNI6_SACEU.
- CDP-diacylglycerol (1-18:0, 2-16:1) [endoplasmic reticulum membrane] + L-serine [endoplasmic reticulum membrane] + 0.00017921 prot_A0A0L8RKF8 [cytoplasm] -> H+ [endoplasmic reticulum membrane] + CMP [endoplasmic reticulum membrane] + phosphatidyl-L-serine (1-18:0, 2-16:1) [endoplasmic reticulum membrane]. PS synthase (1-18:0, 2-16:1), ER membrane (No1), encoded by A0A0L8RKF8_SACEU.
- diphosphate [endoplasmic reticulum membrane] + CDP-diacylglycerol (1-18:0, 2-16:1) [endoplasmic reticulum membrane] + 3.1141e-05 prot_A0A0L8RNI6 [cytoplasm] -> H+ [endoplasmic reticulum membrane] + phosphatidate (1-18:0, 2-16:1) [endoplasmic reticulum membrane] + CTP [endoplasmic reticulum membrane]. CDP-diacylglycerol synthase (1-18:0, 2-16:1), ER membrane (reversible) (No1), encoded by A0A0L8RNI6_SACEU.
- diglyceride (1-18:1, 2-16:1) + CTP -> H+ + phosphatidate (1-18:1, 2-16:1) + CDP in the endoplasmic reticulum membrane. DAG kinase (1-18:1, 2-16:1), ER membrane (EC 2.7.1.174), encoded by A0A0L8RBG3_SACEU.
- H2O + phosphatidate (1-18:1, 2-16:1) -> phosphate + diglyceride (1-18:1, 2-16:1) in the endoplasmic reticulum membrane. PA phosphatase (1-18:1, 2-16:1), ER membrane (EC 3.1.3.4), encoded by A0A0L8RDI1_SACEU.
- diglyceride (1-18:1, 2-16:1) + CDP-ethanolamine -> H+ + CMP + phosphatidylethanolamine (1-18:1, 2-16:1) in the endoplasmic reticulum membrane. ethanolaminephosphotransferase (1-18:1, 2-16:1), ER membrane (EC 2.7.8.1, 2.7.8.2), encoded by A0A0L8RC70_SACEU or Saccharomyces_eubayanus@Seq_3668.